One subsystem of KBase model GCF_000017185.1, a genome-scale metabolic model of Methanococcus aeolicus Nankai-3: 13 reactions and 3 genes.
The model file names no subsystems; reactions are grouped by the subsystem or pathway that their identifiers have in BiGG, VMH, KEGG or MetaCyc, so a group may be only a fragment of its pathway.

- 2-Oxoglutarate + L-Tyrosine <-> L-Glutamate + p-hydroxyphenylpyruvate in the cytosol. L-Tyrosine:2-oxoglutarate aminotransferase (EC 2.6.1.1, 2.6.1.5, 2.6.1.57), encoded by (MAEO_RS04945 and MAEO_RS06050) or (MAEO_RS04945 and hisC).
- Chorismate -> Isochorismate in the cytosol. Chorismate hydroxymutase (EC 5.4.4.2, 5.4.99.6), no gene assigned.
- SHCHC -> H2O + Succinylbenzoate in the cytosol. (1R,6R)-6-hydroxy-2-succinylcyclohexa-2,4-diene-1-carboxylate hydrolyase (2-succinylbenzoate-forming) (EC 4.2.1.113), no gene assigned.
- ATP + CoA + Succinylbenzoate -> PPi + AMP + H+ + Succinylbenzoyl-CoA in the cytosol. O-Succinylbenzoate:CoA ligase (AMP-forming) (EC 6.2.1.26), no gene assigned.
- Succinylbenzoyl-CoA -> CoA + 1-4-Dihydroxy-2-naphthoate in the cytosol. O-Succinylbenzoyl-CoA 1,4-dihydroxy-2-naphthoate-lyase (EC 4.1.3.36), no gene assigned.
- Chorismate -> Pyruvate + 4-Hydroxybenzoate in the cytosol. chorismate pyruvate-lyase (4-hydroxybenzoate-forming) (EC 4.1.3.40), no gene assigned.
- 4-Hydroxybenzoate + Farnesylfarnesylgeraniol -> PPi + H+ + 3-Octaprenyl-4-hydroxybenzoate in the cytosol. all-trans-octaprenyl-diphosphate:4-hydroxybenzoate 3-octaprenyltransferase (EC 2.5.1.-, 2.5.1.39), no gene assigned.
- H+ + 3-Octaprenyl-4-hydroxybenzoate -> CO2 + 2-Octaprenylphenol in the cytosol. 3-octaprenyl-4-hydroxybenzoate carboxy-lyase (EC 4.1.1.-), no gene assigned.
- NADPH + O2 + H+ + 2-Octaprenylphenol -> H2O + NADP + 2-Octaprenyl-6-hydroxyphenol in the cytosol. rxn03394 (EC 1.14.13.-), no gene assigned.
- S-Adenosyl-L-methionine + 2-Octaprenyl-6-hydroxyphenol -> S-Adenosyl-homocysteine + H+ + 2-Octaprenyl-6-methoxyphenol in the cytosol. S-adenosyl-L-methionine:3-(all-trans-octaprenyl)benzene-1,2-diol 2-O-methyltransferase (EC 2.1.1.222), no gene assigned.
- S-Adenosyl-L-methionine + 2-Octaprenyl-6-methoxy-1,4-benzoquinone -> S-Adenosyl-homocysteine + H+ + 2-Octaprenyl-3-methyl-6-methoxy-1,4-benzoquinone in the cytosol. rxn03397_c0 (EC 2.1.1.201), no gene assigned.
- NADPH + O2 + H+ + 2-Octaprenyl-3-methyl-6-methoxy-1,4-benzoquinone -> H2O + NADP + 2-Octaprenyl-3-methyl-5-hydroxy-6-methoxy-1,4-benzoquinone in the cytosol. 2-Octaprenyl-3-methyl-6-methoxy-1,4-benzoquinone ,NADPH2:oxygen oxidoreductase (EC 1.14.13.-), no gene assigned.
- S-Adenosyl-L-methionine + 2-Octaprenyl-3-methyl-5-hydroxy-6-methoxy-1,4-benzoquinone -> S-Adenosyl-homocysteine + H+ + Ubiquinone-8 in the cytosol. 3-demethylubiquinone-9 3-o-methyltransferase (EC 2.1.1.64), no gene assigned.

Subsystem: Ubiquinone and other terpenoid-quinone biosynthesis